Fatty acid biosynthesis in Ligilactobacillus equi DPC 6820

Class: Lipid metabolism. Proteins placed by automatic annotation (unreviewed entries).

Member: beta-ketoacyl-[acyl-carrier-protein] synthase III (EC 2.3.1.180). Genes: fabH (LEQ_1337c, V7HVZ9), fabH (LEQ_0822, V7HXA8)
  malonyl-[ACP] + acetyl-CoA + H(+) = 3-oxobutanoyl-[ACP] + CO2 + CoA [RHEA:12080]
Member: 3-oxoacyl-[acyl-carrier-protein] reductase (EC 1.1.1.100). Genes: LEQ_1334c (V7HVH2)
  a (3R)-hydroxyacyl-[ACP] + NADP(+) = a 3-oxoacyl-[ACP] + NADPH + H(+) [RHEA:17397]
Member: beta-ketoacyl-[acyl-carrier-protein] synthase I (EC 2.3.1.41); beta-ketoacyl-[acyl-carrier-protein] synthase II (EC 2.3.1.179). Genes: LEQ_1333c (V7HTI4)
  a fatty acyl-[ACP] + malonyl-[ACP] + H(+) = a 3-oxoacyl-[ACP] + holo-[ACP] + CO2 [RHEA:22836]
  (9Z)-hexadecenoyl-[ACP] + malonyl-[ACP] + H(+) = 3-oxo-(11Z)-octadecenoyl-[ACP] + holo-[ACP] + CO2 [RHEA:55040]
Other members. Genes: acpP (LEQ_1336c, V7HVD6), LEQ_1332c (V7HVZ4), acpP (LEQ_1050, V7HWH8)
